Target: Cst6
Organism: Rattus norvegicus (translated from human by orthology)
Identifier: A6HZ42

Regulation collected from pathway and interaction resources:
1. Binding partners, no direction known: Lgmn [HINT, IntAct; PMID 25630877, 33961781]